Photosynthesis > photophosphorylation > photosystem I > LHC-I complex > component LHCa1
Daucus carota, MapMan bin assignment (PLAZA 5.0)

Identifier: 1.1.4.1.1
Parent bin: Photosynthesis > photophosphorylation > photosystem I > LHC-I complex

Genes assigned to this bin (2):
- DCAR_019117
- DCAR_015311
